Pathway: Viral life cycle - HIV-1 - Luteibacter rhizovicinus DSM 16549
KEGG pathway lrz03250
Organism: Luteibacter rhizovicinus DSM 16549 (Prokaryotes > Bacteria > other Gammaproteobacteria > Luteibacter)
Derived from the reference map by orthology, which does not show that the pathway is active here.
Class: Genetic Information Processing > Information processing in viruses

Genes:
* BJI69_00370: peptidylprolyl isomerase [K03767; EC 5.2.1.8]
